Araip.KK7TK targets (part 1 of 2)
Arachis ipaensis, PlantRegMap

Method: promoter motif matches that lie in conserved elements or pass the FunTFBS conservation filter

Targets with a functional binding site (FunTFBS) (361):
Araip.Z36KU, Araip.CX9DW, Araip.EFH12, Araip.ZFL4L, Araip.6Y9SX, Araip.Q1RER, Araip.S3ICP, Araip.Q2RT5, Araip.D25HB, Araip.8WA63, Araip.0015C, Araip.5PL7R, Araip.FZ4LB, Araip.3FA1A, Araip.768N6, Araip.RL5KC, Araip.N517Q, Araip.UGL36, Araip.GN34D, Araip.WB71X, Araip.J5SXF, Araip.G7U46, Araip.DXB8W, Araip.9J5CM, Araip.62ZD7,
Araip.GU8V6, Araip.KD3S1, Araip.Z65SS, Araip.17ZGZ, Araip.TUY4W, Araip.IFZ6F, Araip.U1PIY, Araip.3G7VP, Araip.1K2AG, Araip.75CVM, Araip.KV1LB, Araip.MEG12, Araip.3G7YD, Araip.EN1G0, Araip.IID88, Araip.97WJC, Araip.Z770I, Araip.YB9B0, Araip.4N15D, Araip.FJA42, Araip.I6EYC, Araip.PZU1E, Araip.6U899, Araip.U4GJJ, Araip.J82UY,
Araip.S6D55, Araip.Q8TE6, Araip.18J4Y, Araip.2179M, Araip.D9UGE, Araip.G5G6P, Araip.RX3N3, Araip.NCY17, Araip.0DH7Y, Araip.VD9Z2, Araip.GX0I2, Araip.M7Q29, Araip.GFC68, Araip.FQ3GB, Araip.9X5LK, Araip.71FLX, Araip.M724S, Araip.P2PYR, Araip.XA9ZV, Araip.XCF83, Araip.E7KJ4, Araip.0QT6E, Araip.86CPI, Araip.D4XY0, Araip.3C3NX,
Araip.M5RH4, Araip.1A32N, Araip.JJ186, Araip.2A9YP, Araip.N9FZU, Araip.BXR4A, Araip.I88KK, Araip.E5HYY, Araip.SVN4N, Araip.L2IUK, Araip.AUN5Y, Araip.5160B, Araip.H9BT8, Araip.K6Q3Y, Araip.CWT75, Araip.E9YJ3, Araip.X1U9E, Araip.YU2P6, Araip.8P2ZM, Araip.RUD0N, Araip.WRX6Z, Araip.BA81X, Araip.YX1DI, Araip.P9J58, Araip.57P4D,
Araip.GJ91G, Araip.YF2HP, Araip.PWF45, Araip.NF2Z8, Araip.RHW28, Araip.I5GFF, Araip.QK4T6, Araip.LQP1R, Araip.Z1DZY, Araip.KV9IU, Araip.W2H7I, Araip.HLA7C, Araip.VH74R, Araip.PE37B, Araip.FN18G, Araip.MUA1X, Araip.VAX9L, Araip.46DGX, Araip.J8W35, Araip.6U39M, Araip.85X1W, Araip.VYH11, Araip.27FTE, Araip.TF81A, Araip.136S0,
Araip.0550V, Araip.Q5U4J, Araip.TX47K, Araip.E2U1G, Araip.K7XAG, Araip.M06QI, Araip.MDG57, Araip.LQ35J, Araip.UV3WR, Araip.Y7IQI, Araip.ZNZ27, Araip.ID1ZZ, Araip.AS8IW, Araip.IGG5L, Araip.F59A9, Araip.ZXR6U, Araip.0T7XC, Araip.QMS45, Araip.FD42N, Araip.6NV0D, Araip.CL9QU, Araip.E2BMF, Araip.31EFM, Araip.P6IS4, Araip.81KWU,
Araip.605SY, Araip.92LQ2, Araip.L6EEG, Araip.T4FCA, Araip.F9ZJ9, Araip.WVY5S, Araip.DQI4G, Araip.2U2EJ, Araip.TL0ID, Araip.ENB6Y, Araip.J7KW7, Araip.C3VLM, Araip.GQM3W, Araip.UV12P, Araip.EJ673, Araip.254CS, Araip.80B25, Araip.5UN72, Araip.X6Q8L, Araip.AH33F, Araip.6VJ9V, Araip.WNB2K, Araip.TWB47, Araip.J8RHM, Araip.EDZ40,
Araip.JWK6Z, Araip.C9SN6, Araip.TBT76, Araip.AQC51, Araip.122Z7, Araip.ZG28U, Araip.F3LNM, Araip.MM6Q1, Araip.1RB5V, Araip.C6I08, Araip.S1MYM, Araip.CI752, Araip.P6F12, Araip.Y41GL, Araip.2U63X, Araip.LKH3D, Araip.H57FF, Araip.G88LY, Araip.H63QD, Araip.X04IN, Araip.M498N, Araip.U8QVB, Araip.ZW8SE, Araip.Y9N8B, Araip.05NRY,
Araip.23WVH, Araip.J16J0, Araip.A9R22, Araip.VSM48, Araip.C4VS6, Araip.1D00K, Araip.69H3W, Araip.UJ6CM, Araip.PQA29, Araip.W6M4V, Araip.9N7IJ, Araip.NX36C, Araip.AW4VT, Araip.A6QWC, Araip.GWA4Z, Araip.TRG1L, Araip.J6IXE, Araip.E28IS, Araip.13WJ1, Araip.PW5ES, Araip.2J2XP, Araip.W28KY, Araip.Z789E, Araip.XEB47, Araip.GL06B,
Araip.FPJ1M, Araip.X50TB, Araip.N9GFE, Araip.4WP6Q, Araip.1G1M0, Araip.M0GMD, Araip.XQS36, Araip.H1XGE, Araip.0K0RU, Araip.T6ILJ, Araip.2LE64, Araip.U1DSX, Araip.DX8QW, Araip.14067, Araip.V8EYX, Araip.5HJ7H, Araip.9353U, Araip.514Q3, Araip.AV4TD, Araip.7M56I, Araip.BSM4X, Araip.R4L22, Araip.Q0IX6, Araip.76V1I, Araip.3M2TW,
Araip.V9GNF, Araip.UMR2E, Araip.6FX4N, Araip.PT8J3, Araip.245CB, Araip.V8W93, Araip.DFI7Z, Araip.I37ZS, Araip.T69DJ, Araip.GVJ3M, Araip.KII4P, Araip.R7T2B, Araip.467WI, Araip.AF9FL, Araip.IA0Z7, Araip.SD4P3, Araip.GZ0W4, Araip.L5CJ5, Araip.LP8FF, Araip.Y8Q32, Araip.P08LA, Araip.L0F41, Araip.U7I8R, Araip.A7LEY, Araip.WZ6PS,
Araip.2714I, Araip.TC6XX, Araip.0W4C0, Araip.DPY9S, Araip.57HXG, Araip.YN5F9, Araip.2FB74, Araip.81KJR, Araip.S2EYP, Araip.PUB53, Araip.TW3ES, Araip.9XR5N, Araip.A18M4, Araip.IQB8N, Araip.7PD4P, Araip.TP2V4, Araip.1J2S6, Araip.QRJ2P, Araip.LWL9U, Araip.YIX8M, Araip.1K8HQ, Araip.F0XBV, Araip.SL6K9, Araip.L0N9A, Araip.Q36GV,
Araip.94AE5, Araip.DY78T, Araip.N03NA, Araip.30ZH3, Araip.TYI8J, Araip.71XEY, Araip.84W5E, Araip.G2IHZ, Araip.BMT5Q, Araip.86Z3I, Araip.5UG5Y, Araip.AZ5LA, Araip.YPF1A, Araip.Y7NIY, Araip.SW0VG, Araip.54WFE, Araip.B7ENJ, Araip.9P4NA, Araip.RZ2IY, Araip.R5U41, Araip.QV428, Araip.SRX3G, Araip.K95FG, Araip.21TTJ, Araip.AP7L0,
Araip.66LLC, Araip.5MY4R, Araip.E2CA9, Araip.DAL9A, Araip.P5G7K, Araip.11AMG, Araip.4MR3J, Araip.BNI9P, Araip.EFY6X, Araip.R2636, Araip.48QAF, Araip.A87RC, Araip.U91QP, Araip.E8PC6, Araip.WRN93, Araip.11643, Araip.R8K7G, Araip.YA5YU, Araip.Z5AZ3, Araip.CSN9P, Araip.8GS8Y, Araip.D723S, Araip.ZMZ04, Araip.E5D7H, Araip.Q25FI,
Araip.V3WGE, Araip.T27HA, Araip.P89ES, Araip.G10CT, Araip.V97XN, Araip.ZTS6P, Araip.RGP99, Araip.T0L79, Araip.M5UI9, Araip.JVY0J, Araip.U26LB

Targets with a motif in a conserved element (3064):
Araip.00FG1, Araip.00QX5, Araip.00YL5, Araip.01FEX, Araip.01FK9, Araip.01NMU, Araip.01XNY, Araip.01ZYD, Araip.024LQ, Araip.02BZC, Araip.02DNP, Araip.02L76, Araip.02LQ0, Araip.036NH, Araip.03QGA, Araip.047LL, Araip.04KBR, Araip.04UXT, Araip.04ZYD, Araip.0501Y, Araip.0549B, Araip.054KN, Araip.05CR0, Araip.05VR1, Araip.06FM5,
Araip.06WA5, Araip.07HG5, Araip.08Z17, Araip.09LNU, Araip.09U9X, Araip.09VK0, Araip.0A2JK, Araip.0A4KH, Araip.0A5UL, Araip.0A9UE, Araip.0AN9G, Araip.0B5TR, Araip.0BU95, Araip.0D136, Araip.0D7B5, Araip.0D8F4, Araip.0DS8L, Araip.0DZ5U, Araip.0E1CP, Araip.0E20A, Araip.0E8VY, Araip.0EQ2M, Araip.0EU6J, Araip.0F5DZ, Araip.0F5SG,
Araip.0FY9Y, Araip.0G24M, Araip.0H44R, Araip.0HS5R, Araip.0J7GI, Araip.0J7QZ, Araip.0K3I7, Araip.0K8H9, Araip.0K8ZX, Araip.0L8ZM, Araip.0MT43, Araip.0N6RB, Araip.0NC5B, Araip.0NJ3R, Araip.0QI44, Araip.0S353, Araip.0SL9L, Araip.0T13B, Araip.0U6EA, Araip.0UE2T, Araip.0UQ5V, Araip.0W17Y, Araip.0W88B, Araip.0WJ27, Araip.0XQ95,
Araip.0Y0MB, Araip.0Y233, Araip.0Y7SZ, Araip.0Z0IQ, Araip.0Z7H8, Araip.0ZF73, Araip.107NX, Araip.10BCN, Araip.10FU5, Araip.10YD3, Araip.112MW, Araip.11Z50, Araip.125I6, Araip.12HKQ, Araip.12IR2, Araip.12RXW, Araip.12TV5, Araip.132QM, Araip.136VL, Araip.13BMY, Araip.13IYH, Araip.13YYL, Araip.14358, Araip.14D4T, Araip.14NBL,
Araip.14WNT, Araip.14Z5H, Araip.15B33, Araip.15EF2, Araip.15F3V, Araip.15SC2, Araip.15ZIV, Araip.1626V, Araip.16NHL, Araip.16X6W, Araip.172DZ, Araip.17822, Araip.179L2, Araip.17DMG, Araip.17FMZ, Araip.17KN5, Araip.17ZYU, Araip.18BBV, Araip.18PWY, Araip.18Y6D, Araip.190W9, Araip.191GY, Araip.1942F, Araip.1945H, Araip.197DB,
Araip.19N4V, Araip.19SP2, Araip.1A0FT, Araip.1A2N7, Araip.1BL7S, Araip.1BU68, Araip.1BW4F, Araip.1D0VV, Araip.1D55M, Araip.1D5WV, Araip.1EY6A, Araip.1F30Z, Araip.1FG0Z, Araip.1G3RP, Araip.1G3ZP, Araip.1G6KZ, Araip.1H31M, Araip.1HV1C, Araip.1I15S, Araip.1J28K, Araip.1J3GM, Araip.1J4SW, Araip.1J5DG, Araip.1J5NF, Araip.1JL4U,
Araip.1JP91, Araip.1JZ0D, Araip.1JZ7R, Araip.1K5KM, Araip.1KE3S, Araip.1L5EA, Araip.1LA75, Araip.1M1VI, Araip.1ML5Q, Araip.1N6AD, Araip.1N91A, Araip.1P1MT, Araip.1PQ05, Araip.1Q1XN, Araip.1QY2V, Araip.1RV5S, Araip.1RY0E, Araip.1S0L4, Araip.1S1BX, Araip.1S76R, Araip.1S8DQ, Araip.1SE0H, Araip.1SZ7Q, Araip.1T0P0, Araip.1TK9C,
Araip.1TV32, Araip.1U1PJ, Araip.1U5BB, Araip.1U8TI, Araip.1VS6J, Araip.1W5SS, Araip.1Z0SD, Araip.1Z8DE, Araip.20IQ8, Araip.20S97, Araip.20WN4, Araip.21HS2, Araip.227GZ, Araip.22RE4, Araip.22U9L, Araip.22WUB, Araip.22ZRY, Araip.233C9, Araip.238IA, Araip.23CWA, Araip.23QAA, Araip.24K33, Araip.24PM4, Araip.24S3M, Araip.25AA9,
Araip.25VU1, Araip.26HJE, Araip.26T6F, Araip.26WUC, Araip.273K6, Araip.274S3, Araip.277V7, Araip.27R71, Araip.27XCZ, Araip.286RN, Araip.2974Q, Araip.29FD2, Araip.29WB6, Araip.2A4VP, Araip.2B206, Araip.2BE6W, Araip.2C4GY, Araip.2C9XR, Araip.2CB7A, Araip.2CH00, Araip.2D6F9, Araip.2D88X, Araip.2EE1I, Araip.2EU3C, Araip.2F21P,
Araip.2F2NM, Araip.2FX35, Araip.2G0E8, Araip.2G27W, Araip.2G3MC, Araip.2HX98, Araip.2I2P0, Araip.2I7TW, Araip.2IP70, Araip.2K5FY, Araip.2L40Y, Araip.2LZ3A, Araip.2MQ3C, Araip.2MY0H, Araip.2P7BE, Araip.2PV38, Araip.2QY5D, Araip.2R031, Araip.2R3IJ, Araip.2RR3J, Araip.2RV1E, Araip.2RY51, Araip.2SG7T, Araip.2SM19, Araip.2T4WR,
Araip.2T7D0, Araip.2TH5J, Araip.2U0H9, Araip.2U2B9, Araip.2U4CZ, Araip.2UE7A, Araip.2V014, Araip.2V2JU, Araip.2VK2R, Araip.2X3C3, Araip.2X9U0, Araip.2XW30, Araip.2Z354, Araip.2Z47W, Araip.2ZH2U, Araip.308FD, Araip.30SUW, Araip.30WUU, Araip.321WW, Araip.32VXM, Araip.32VY0, Araip.32X4C, Araip.33P8K, Araip.342YB, Araip.3485Y,
Araip.34D6V, Araip.350CP, Araip.358EC, Araip.35A9N, Araip.360L9, Araip.366HS, Araip.369LH, Araip.36SH1, Araip.36TJC, Araip.36V5W, Araip.374K5, Araip.37EUG, Araip.37JVX, Araip.37MNB, Araip.37R8E, Araip.37S9E, Araip.37TY6, Araip.37XEW, Araip.38GSB, Araip.38HH3, Araip.38UGY, Araip.38ZCB, Araip.390JY, Araip.39F0R, Araip.39F7N,
Araip.39HX7, Araip.39I6I, Araip.3A0WE, Araip.3A27H, Araip.3B3VN, Araip.3BY9G, Araip.3D58Z, Araip.3D6TK, Araip.3E86P, Araip.3F2A6, Araip.3F7CR, Araip.3F7N8, Araip.3F9DG, Araip.3G26Q, Araip.3GL1S, Araip.3GS7S, Araip.3GY2J, Araip.3H5FF, Araip.3H65R, Araip.3HJ42, Araip.3J520, Araip.3J7YT, Araip.3JD9T, Araip.3K0PR, Araip.3L4QH,
Araip.3LG66, Araip.3M7H8, Araip.3M8VR, Araip.3N91M, Araip.3NB5C, Araip.3P0PJ, Araip.3P2K3, Araip.3PF7N, Araip.3PM5L, Araip.3Q3IL, Araip.3R87M, Araip.3S7IY, Araip.3SJ67, Araip.3SL7S, Araip.3U68X, Araip.3V7F5, Araip.3V7V0, Araip.3V94N, Araip.3W5AL, Araip.3WF3M, Araip.3WT58, Araip.3X8WE, Araip.3Y6G5, Araip.3YS8U, Araip.3Z2Y1,
Araip.3Z6CU, Araip.40BP3, Araip.40FF1, Araip.40GWN, Araip.40QD7, Araip.417P5, Araip.41EGI, Araip.41YI6, Araip.422GS, Araip.4263U, Araip.428N7, Araip.436KL, Araip.43FKD, Araip.43FZ8, Araip.43N61, Araip.43P31, Araip.43XHM, Araip.444ZW, Araip.445G9, Araip.44BHE, Araip.44M02, Araip.44QBK, Araip.44UYF, Araip.453HK, Araip.45CYE,
Araip.45GME, Araip.45H7C, Araip.45M2I, Araip.45P9V, Araip.460SP, Araip.46G47, Araip.46LQV, Araip.47LJN, Araip.4865L, Araip.489C1, Araip.497ST, Araip.49LMI, Araip.49RA3, Araip.49X50, Araip.4A7MJ, Araip.4B8NZ, Araip.4BX2B, Araip.4C13U, Araip.4C1AU, Araip.4C49Y, Araip.4C9AQ, Araip.4CC02, Araip.4CP0D, Araip.4D4HG, Araip.4DF6D,
Araip.4E7T0, Araip.4ET1M, Araip.4EY32, Araip.4G3PJ, Araip.4G9JR, Araip.4HK9X, Araip.4I0AH, Araip.4I4L7, Araip.4IT76, Araip.4J570, Araip.4J7U0, Araip.4J98H, Araip.4JH32, Araip.4K0T4, Araip.4K0TW, Araip.4K5WD, Araip.4KS5C, Araip.4KW8X, Araip.4L5AH, Araip.4L7DW, Araip.4LZ1A, Araip.4M085, Araip.4MJ1J, Araip.4MZ7T, Araip.4N4X1,
Araip.4N7WF, Araip.4PT6K, Araip.4R5PI, Araip.4R6AS, Araip.4TG4W, Araip.4TH2S, Araip.4TI1J, Araip.4TU64, Araip.4U5VW, Araip.4WS44, Araip.4X5QN, Araip.4X7SR, Araip.4Y0Y0, Araip.4Y1HZ, Araip.4Y5NV, Araip.4Y7U2, Araip.4YN76, Araip.4YR0R, Araip.4Z5AD, Araip.4Z6EL, Araip.4Z9YM, Araip.50K7X, Araip.517H1, Araip.51VQE, Araip.523IT,
Araip.524S2, Araip.52Z90, Araip.52ZAW, Araip.531WS, Araip.534N7, Araip.535FG, Araip.53C4X, Araip.53JJX, Araip.53XXU, Araip.5435Q, Araip.545HB, Araip.54HF7, Araip.54J25, Araip.551UD, Araip.553HN, Araip.5582Q, Araip.55ADM, Araip.55EZJ, Araip.55T01, Araip.55WJR, Araip.562HR, Araip.568TN, Araip.569K3, Araip.56FLV, Araip.570CR,
Araip.57QUV, Araip.57R3H, Araip.57U0F, Araip.57VD8, Araip.57VFW, Araip.5836D, Araip.58NSN, Araip.58NZP, Araip.58PH8, Araip.58R6B, Araip.592ZT, Araip.59L2B, Araip.59RAM, Araip.59YT6, Araip.59ZT3, Araip.5D56G, Araip.5D5W5, Araip.5DF3C, Araip.5F043, Araip.5F4S6, Araip.5FP0F, Araip.5GT5G, Araip.5GY1R, Araip.5H2JG, Araip.5HD1T,
Araip.5I12R, Araip.5IS5A, Araip.5J7TE, Araip.5JD7H, Araip.5K5XF, Araip.5LV9G, Araip.5M0SR, Araip.5MC2N, Araip.5MH5W, Araip.5N5II, Araip.5PR6L, Araip.5Q10M, Araip.5Q814, Araip.5R1U0, Araip.5R4LP, Araip.5RS6R, Araip.5T3IN, Araip.5T5JE, Araip.5T5QV, Araip.5T62V, Araip.5T83W, Araip.5U3LQ, Araip.5U6A7, Araip.5U7G7, Araip.5V2ZB,
Araip.5VR5G, Araip.5W3NQ, Araip.5X46R, Araip.5Y8KI, Araip.5YW6Z, Araip.5Z0QI, Araip.5Z5S4, Araip.601K9, Araip.606XZ, Araip.607JH, Araip.608LQ, Araip.60DVD, Araip.60GBF, Araip.60SDM, Araip.60WFR, Araip.60Y07, Araip.61061, Araip.6125S, Araip.61T02, Araip.6218J, Araip.627JR, Araip.62QZC, Araip.63231, Araip.6338K, Araip.635LM,
Araip.63F23, Araip.63SUV, Araip.64059, Araip.645H3, Araip.64B38, Araip.64DA4, Araip.64EI8, Araip.64F7L, Araip.6517R, Araip.659LA, Araip.65BCM, Araip.65G3L, Araip.65H6H, Araip.65HZ4, Araip.65I8T, Araip.66P9D, Araip.66QY3, Araip.66UUH, Araip.6787A, Araip.67BIA, Araip.67C1Y, Araip.67HCF, Araip.688UA, Araip.689G8, Araip.68E16,
Araip.68FET, Araip.68MTF, Araip.68UU0, Araip.6905E, Araip.6A4J6, Araip.6AC3Q, Araip.6B1HT, Araip.6CL08, Araip.6CP6H, Araip.6E3GQ, Araip.6E9J8, Araip.6F3UR, Araip.6FH8T, Araip.6G3IU, Araip.6GD3B, Araip.6I0UC, Araip.6I2WZ, Araip.6IK4X, Araip.6IL3I, Araip.6IR1T, Araip.6IS7T, Araip.6J41K, Araip.6K2AJ, Araip.6K2ZY, Araip.6L2F2,
Araip.6L8N8, Araip.6LB90, Araip.6LN6S, Araip.6M76J, Araip.6MZ14, Araip.6N3HH, Araip.6P7VM, Araip.6P9G9, Araip.6PB7B, Araip.6Q19Q, Araip.6Q5LU, Araip.6QW9A, Araip.6QX3D, Araip.6R5A3, Araip.6RW05, Araip.6S3JM, Araip.6TL19, Araip.6TY8W, Araip.6U8R9, Araip.6W0QH, Araip.6W66D, Araip.6WA31, Araip.6WG88, Araip.6XT6U, Araip.6Y0IQ,
Araip.6Y40W, Araip.6YJ7D, Araip.6YN2V, Araip.6ZF0E, Araip.6ZH5D, Araip.6ZI5U, Araip.704CD, Araip.70GXY, Araip.70UIF, Araip.70UIN, Araip.714HW, Araip.71W37, Araip.71XUC, Araip.72682, Araip.72BP3, Araip.72FUN, Araip.72R6F, Araip.72ZCG, Araip.73191, Araip.73735, Araip.73BCB, Araip.73M67, Araip.73S9E, Araip.73ST3, Araip.741WX,
Araip.74KY3, Araip.74MNE, Araip.74W77, Araip.74ZFI, Araip.75MM4, Araip.75ZKC, Araip.76FEY, Araip.76W61, Araip.78T3Z, Araip.78TCQ, Araip.78WI3, Araip.793GC, Araip.79LYX, Araip.79M9T, Araip.79R74, Araip.79TDF, Araip.79WPQ, Araip.79YR1, Araip.7A2UP, Araip.7A2WN, Araip.7A2YJ, Araip.7A5Q8, Araip.7B3CC, Araip.7B70S, Araip.7B80A,
Araip.7BB5W, Araip.7BY41, Araip.7C4AI, Araip.7C4DD, Araip.7C9F8, Araip.7DT5A, Araip.7E4FS, Araip.7E55M, Araip.7ER0N, Araip.7F0T7, Araip.7F1V2, Araip.7F9X3, Araip.7G9YB, Araip.7J9L6, Araip.7JC2C, Araip.7KS0U, Araip.7KZ68, Araip.7LD9B, Araip.7LR5J, Araip.7M0AS, Araip.7M3FG, Araip.7MA18, Araip.7NH1K, Araip.7P1LT, Araip.7P6U6,
Araip.7P728, Araip.7PM4L, Araip.7S8I3, Araip.7SW2Q, Araip.7T75A, Araip.7T7YV, Araip.7TI78, Araip.7U98Y, Araip.7V6D8, Araip.7VZ5Q, Araip.7W420, Araip.7W8RG, Araip.7WV1U, Araip.7X2IA, Araip.7X70M, Araip.7Y47H, Araip.7YJ6V, Araip.7YZ1L, Araip.7YZ85, Araip.7Z3BK, Araip.8074I, Araip.80D6N, Araip.80E2A, Araip.80H4B, Araip.8195A,
Araip.81HNQ, Araip.81IM1, Araip.81XFD, Araip.82XGB, Araip.83PVU, Araip.83ZMU, Araip.842DW, Araip.842TG, Araip.8466X, Araip.84AZS, Araip.84C8F, Araip.84F2A, Araip.84MED, Araip.84SR0, Araip.84TK2, Araip.8500B, Araip.85R94, Araip.85RU7, Araip.85ZXV, Araip.868HR, Araip.86BCN, Araip.86MBH, Araip.86UQH, Araip.86VYR, Araip.877PW,
Araip.87NB5, Araip.87PB9, Araip.882KX, Araip.88JCU, Araip.89BNN, Araip.89E6K, Araip.89MY9, Araip.89XL7, Araip.8A8CL, Araip.8BB5L, Araip.8C4QX, Araip.8C4ZH, Araip.8C6QA, Araip.8DK6R, Araip.8DM86, Araip.8EA7I, Araip.8F4W7, Araip.8FI38, Araip.8FU6T, Araip.8H3LV, Araip.8HX4H, Araip.8IC69, Araip.8IP1M, Araip.8IP9E, Araip.8K74T,
Araip.8L1R3, Araip.8L65U, Araip.8MM95, Araip.8N6HZ, Araip.8NR3H, Araip.8PW0Z, Araip.8R9R2, Araip.8RI0M, Araip.8RP4B, Araip.8RS63, Araip.8S4ZG, Araip.8SK6T, Araip.8T0TC, Araip.8T8K6, Araip.8U7AE, Araip.8V620, Araip.8VK7X, Araip.8VU19, Araip.8WD7X, Araip.8WS8L, Araip.8Y9NU, Araip.8YC75, Araip.8YJ09, Araip.8ZW4E, Araip.90YUN,
Araip.91ECR, Araip.929YK, Araip.92EUJ, Araip.92XC8, Araip.93XAK, Araip.94S4P, Araip.94XTV, Araip.953XL, Araip.95AUD, Araip.95XKM, Araip.967BH, Araip.96IDH, Araip.96KYW, Araip.96LA6, Araip.9708G, Araip.97FYI, Araip.97GJP, Araip.980T3, Araip.98G5D, Araip.98N5S, Araip.99CCQ, Araip.99I63, Araip.99UDU, Araip.9A64U, Araip.9AX4J,
Araip.9BI0F, Araip.9CB1N, Araip.9D7FV, Araip.9EC1W, Araip.9ER14, Araip.9EU63, Araip.9F4Q1, Araip.9G7FJ, Araip.9GV3W, Araip.9H4CC, Araip.9H8RU, Araip.9I0MP, Araip.9IB31, Araip.9J27P, Araip.9J3NW, Araip.9J4X2, Araip.9J5CP, Araip.9J75V, Araip.9K19H, Araip.9K8N0, Araip.9M15N, Araip.9M8Z9, Araip.9N06Q, Araip.9N7LH, Araip.9NG64,
Araip.9NP15, Araip.9NQ1F, Araip.9P5VU, Araip.9PA7U, Araip.9PT7E, Araip.9Q1TC, Araip.9Q37P, Araip.9R03D, Araip.9S7LJ, Araip.9SE5V, Araip.9T0HK, Araip.9T1M7, Araip.9T36C, Araip.9TP6E, Araip.9V0W5, Araip.9V46Z, Araip.9W17I, Araip.9W6SR, Araip.9W9E2, Araip.9WL53, Araip.9X99T, Araip.9Y85X, Araip.9Z69K, Araip.A01I6, Araip.A03F3,
Araip.A0QGV, Araip.A10Y8, Araip.A157A, Araip.A1EWW, Araip.A1YHK, Araip.A222C, Araip.A2DFF, Araip.A2PFN, Araip.A3LWY, Araip.A3P53, Araip.A437V, Araip.A4D56, Araip.A4R6H, Araip.A4W8E, Araip.A515G, Araip.A53CI, Araip.A595A, Araip.A5QSA, Araip.A5SZZ, Araip.A5TFJ, Araip.A5ZJ4, Araip.A64V4, Araip.A66EM, Araip.A6QXE, Araip.A77RF,
Araip.A7YPK, Araip.A89IR, Araip.A8S33, Araip.A8Y1N, Araip.A9A5L, Araip.A9IXU, Araip.AA0NE, Araip.AAR28, Araip.AAW1J, Araip.AB5Q5, Araip.ABK14, Araip.ABS7P, Araip.ADB6Z, Araip.ADD0N, Araip.AE08Z, Araip.AEB78, Araip.AEP3U, Araip.AF2L5, Araip.AFG7C, Araip.AG1YM, Araip.AI1YK, Araip.AIK30, Araip.AJ7AK, Araip.AJC62, Araip.AK66U,
Araip.AK95Y, Araip.AK97D, Araip.AKW6F, Araip.AM4LP, Araip.AMA8Z, Araip.AMQ90, Araip.ANL75, Araip.ANY9A, Araip.AP06R, Araip.AP706, Araip.APB7B, Araip.AT4SU, Araip.ATR02, Araip.AU0RS, Araip.AUI0I, Araip.AUV9D, Araip.AV277, Araip.AV670, Araip.AVN0R, Araip.AW8P7, Araip.AX8IF, Araip.AXD2M, Araip.AY6FQ, Araip.AYG40, Araip.AZ2W1,
Araip.AZ3ZL, Araip.AZN90, Araip.B07N1, Araip.B07W1, Araip.B0B1I, Araip.B0CKL, Araip.B0DA9, Araip.B0F5J, Araip.B0I4X, Araip.B0R6B, Araip.B0UDC, Araip.B186Z, Araip.B188M, Araip.B1KIH, Araip.B1KUZ, Araip.B2ESJ, Araip.B373N, Araip.B3AHS, Araip.B3G95, Araip.B41NU, Araip.B4571, Araip.B49DW, Araip.B4LS2, Araip.B4S6A, Araip.B594V,
Araip.B5DCI, Araip.B5JNY, Araip.B5M84, Araip.B5ME0, Araip.B6BB5, Araip.B6QB1, Araip.B6VRK, Araip.B71N6, Araip.B7FVT, Araip.B7GXE, Araip.B7X9J, Araip.B7XG7, Araip.B81YA, Araip.B8M0L, Araip.B8Q2P, Araip.B8XSH, Araip.B91MN, Araip.B9V1J, Araip.B9VV8, Araip.BC3PC, Araip.BEB3B, Araip.BG1TQ, Araip.BG7KI, Araip.BG7WZ, Araip.BHE2G,
Araip.BHJ4H, Araip.BHQ1D, Araip.BI4U4, Araip.BIX5A, Araip.BJ25J, Araip.BJU74, Araip.BK1UX, Araip.BK4FM, Araip.BL00H, Araip.BLV36, Araip.BMG9B, Araip.BN3HZ, Araip.BN4UN, Araip.BN5I1, Araip.BN5L7, Araip.BN67M, Araip.BN787, Araip.BNZ9Z, Araip.BP6MA, Araip.BQJ1F, Araip.BR64V, Araip.BRU1J, Araip.BS3IT, Araip.BSU8L, Araip.BSZ17,
Araip.BT3I1, Araip.BTW87, Araip.BU2BX, Araip.BU3C8, Araip.BU5CL, Araip.BUF0S, Araip.BUW0U, Araip.BV0ZS, Araip.BVD21, Araip.BVV1N, Araip.BVY6Z, Araip.BW1KJ, Araip.BX8HU, Araip.BXG5M, Araip.BXK4L, Araip.BY68W, Araip.BYF4T, Araip.BZ111, Araip.C0E46, Araip.C0H6M, Araip.C0Q2H, Araip.C0U0V, Araip.C0YUJ, Araip.C18QE, Araip.C1PNV,
Araip.C1QXT, Araip.C1R8D, Araip.C22VI, Araip.C24M3, Araip.C2XFC, Araip.C34BD, Araip.C397D, Araip.C3C6J, Araip.C3FWP, Araip.C3VGU, Araip.C3VWN, Araip.C4K21, Araip.C4SGG, Araip.C552R, Araip.C575S, Araip.C5IZ7, Araip.C5TU0, Araip.C5ZFD, Araip.C60KQ, Araip.C60UZ, Araip.C619N, Araip.C6G0D, Araip.C70HN, Araip.C7RM4, Araip.C7WTW,
Araip.C7YB2, Araip.C8K92, Araip.C9WC5, Araip.C9ZE9, Araip.CA1E1, Araip.CAI3H, Araip.CB2CZ, Araip.CBY58, Araip.CC7W1, Araip.CCC7E, Araip.CCE2M, Araip.CDL83, Araip.CEP7H, Araip.CFP2Q, Araip.CFU6K, Araip.CFV17, Araip.CG1RC, Araip.CG564, Araip.CG8L8, Araip.CI0NE, Araip.CIG87, Araip.CIW5C, Araip.CIY20, Araip.CJ2WR, Araip.CK179,
Araip.CK7HQ, Araip.CL2BR, Araip.CL35K, Araip.CL739, Araip.CLH7E, Araip.CM2L7, Araip.CMC8E, Araip.CMJ6A, Araip.CN1AG, Araip.CNA6L, Araip.CPA63, Araip.CPQ9H, Araip.CQ2U7, Araip.CQA3P, Araip.CQM8B, Araip.CRY2M, Araip.CSG3E, Araip.CSR2X, Araip.CTL07, Araip.CU0N9, Araip.CUS48, Araip.CV7HW, Araip.CV95L, Araip.CX0J5, Araip.CY2HW,
Araip.D07D8, Araip.D0AIB, Araip.D0E4F, Araip.D0YN7, Araip.D15G9, Araip.D1E07, Araip.D1FA8, Araip.D1IDL, Araip.D1KC8, Araip.D1TZE, Araip.D1XRJ, Araip.D22VY, Araip.D2NML, Araip.D2S2M, Araip.D36VL, Araip.D401Y, Araip.D43FQ, Araip.D4GZ4, Araip.D4X5C, Araip.D50ES, Araip.D5D4T, Araip.D5EUA, Araip.D5K21, Araip.D5Q74, Araip.D5WZP,
Araip.D62ZF, Araip.D6E0T, Araip.D6WDG, Araip.D70R3, Araip.D7MXM, Araip.D7UMS, Araip.D84AH, Araip.D8BPB, Araip.D8K5Y, Araip.D97MW, Araip.D9MIN, Araip.D9UVA, Araip.DA59X, Araip.DAG84, Araip.DAU70, Araip.DB5YG, Araip.DB623, Araip.DBZ8H, Araip.DC1Z1, Araip.DC2C3, Araip.DC4LL, Araip.DC9BM, Araip.DD5QV, Araip.DDX8U, Araip.DE4JR,
Araip.DE5B2, Araip.DE8MF, Araip.DEM3R, Araip.DFE6E, Araip.DH2TG, Araip.DH4JX, Araip.DH7JW, Araip.DH7WI, Araip.DI0VR, Araip.DI13Q, Araip.DI6UQ, Araip.DI8HZ, Araip.DIQ9Z, Araip.DJ6EE, Araip.DJZ2F, Araip.DK9DJ, Araip.DKI8Z, Araip.DM29G, Araip.DM3HR, Araip.DP7BX, Araip.DP9Y6, Araip.DR0W7, Araip.DR5NH, Araip.DRA2Q, Araip.DSC0N,
Araip.DT0W2, Araip.DT1IR, Araip.DT4U2, Araip.DTK89, Araip.DV22L, Araip.DX331, Araip.DX4S4, Araip.DXM9R, Araip.DY5T7, Araip.DY9AL, Araip.E0A08, Araip.E0EFF, Araip.E0G5T, Araip.E0NQ0, Araip.E0U35, Araip.E13W5, Araip.E1EX9, Araip.E1L72, Araip.E1NZL, Araip.E1TXD, Araip.E26HH, Araip.E2793, Araip.E29KU, Araip.E29VS, Araip.E2CSQ,
Araip.E2J0P, Araip.E2SK1, Araip.E2X73, Araip.E37BR, Araip.E3PSA, Araip.E3SMB, Araip.E3WPP, Araip.E44JL, Araip.E490N, Araip.E4DEU, Araip.E4ENU, Araip.E4M2M, Araip.E4RLK, Araip.E56RB, Araip.E57AI, Araip.E5810, Araip.E58R7, Araip.E5PIG, Araip.E61BC, Araip.E6C1Q, Araip.E6Q2M, Araip.E6W9M, Araip.E7307, Araip.E75HV, Araip.E7I7Z,
Araip.E7Y1X, Araip.E88NK, Araip.E8HH4, Araip.E9K3B, Araip.E9N2X, Araip.E9NLI, Araip.E9NQ0, Araip.E9ZVN, Araip.EA0AH, Araip.EAL2L, Araip.EAW6S, Araip.EBE31, Araip.EC11J, Araip.EC30Y, Araip.ECK9H, Araip.EDG3L, Araip.EDI4B, Araip.EFK2L, Araip.EG0VP, Araip.EG0WJ, Araip.EGG9T, Araip.EH7D6, Araip.EK85J, Araip.EK901, Araip.EL45E,
Araip.ELT48, Araip.ELZ5A, Araip.EM3T8, Araip.EM5KM, Araip.EMM2R, Araip.ENS42, Araip.EQ7HD, Araip.EQJ0R, Araip.ERZ2G, Araip.ES7KC, Araip.ETH2Y, Araip.ETI9M, Araip.EU19C, Araip.EV4MA, Araip.EVL3M, Araip.EWD02, Araip.EWU0K, Araip.EXN14, Araip.EXR0H, Araip.EY89K, Araip.F09QG, Araip.F0U2M, Araip.F1AX6, Araip.F1U8Y, Araip.F234U,
Araip.F26ID, Araip.F2CTN, Araip.F2DLN, Araip.F2F62, Araip.F2T1G, Araip.F2VI6, Araip.F2X9R, Araip.F3F2F, Araip.F3RJ4, Araip.F49MZ, Araip.F4CVW, Araip.F4EQ7, Araip.F4R2Z, Araip.F4UUL, Araip.F4WEW, Araip.F4XUG, Araip.F53Z3, Araip.F54I8, Araip.F55CM, Araip.F5AGL, Araip.F5AHA, Araip.F5HYI, Araip.F5YDV, Araip.F5Z04, Araip.F60TF,
Araip.F6UTF, Araip.F6VRE, Araip.F6Z3E, Araip.F7MEE, Araip.F7U2R, Araip.F7V65, Araip.F83BZ, Araip.F83NR, Araip.F86TT, Araip.F8CZF, Araip.F8I62, Araip.F92FW, Araip.F9LQZ, Araip.F9Y3B, Araip.FA949, Araip.FB3KF, Araip.FB76I, Araip.FD663, Araip.FD7VR, Araip.FDR3N, Araip.FFR9F, Araip.FG0DM, Araip.FG626, Araip.FGD4N, Araip.FGM9R
